Organism: Duncaniella dubosii. Proteins placed by automatic annotation (unreviewed entries).

Sub-pathway: IMP from hypoxanthine
Step 1 of 1: hypoxanthine phosphoribosyltransferase (EC 2.4.2.8). Genes: hpt (E7747_05980, A0A4V1D3N8)
  GMP + diphosphate = guanine + 5-phospho-alpha-D-ribose 1-diphosphate [RHEA:25424]
  IMP + diphosphate = hypoxanthine + 5-phospho-alpha-D-ribose 1-diphosphate [RHEA:17973]

Pathway: IMP biosynthesis via salvage pathway (purine metabolism) in Duncaniella dubosii.
